Agmatine biosynthesis in Arenimonas oryziterrae DSM 21050 = YC6267

Class: Amine and polyamine biosynthesis. Proteins placed by automatic annotation (unreviewed entries).

Sub-pathway: agmatine from L-arginine
Step 1 of 1: arginine decarboxylase (EC 4.1.1.19). Genes: speA (N789_08460, A0A091AXI6)
  L-arginine + H(+) = agmatine + CO2 [RHEA:17641]
